Peptidoglycan recycling in Niveispirillum cyanobacteriorum

Class: Cell wall biogenesis. Proteins placed by automatic annotation (unreviewed entries).

Member: anhydro-N-acetylmuramic acid kinase (EC 2.7.1.170). Genes: anmK (C0V82_04840, A0A2K9NEX3)
  1,6-anhydro-N-acetyl-beta-muramate + ATP + H2O = N-acetyl-D-muramate 6-phosphate + ADP + H(+) [RHEA:24952]
